L-lysine biosynthesis via DAP pathway in Trueperella bialowiezensis

Class: Amino-acid biosynthesis. Proteins placed by automatic annotation (unreviewed entries).

Sub-pathway: (S)-tetrahydrodipicolinate from L-aspartate
Step 1 of 4: aspartate kinase (EC 2.7.2.4). Genes: lysC (NCTC13354_00818, A0A448PDX8)
  L-aspartate + ATP = 4-phospho-L-aspartate + ADP [RHEA:23776]
Step 2 of 4: aspartate-semialdehyde dehydrogenase (EC 1.2.1.11). Genes: asd (NCTC13354_00817, A0A3S4VT34)
  L-aspartate 4-semialdehyde + phosphate + NADP(+) = 4-phospho-L-aspartate + NADPH + H(+) [RHEA:24284]
Step 3 of 4: 4-hydroxy-tetrahydrodipicolinate synthase (EC 4.3.3.7). Genes: dapA (NCTC13354_00325, A0A448PCJ3)
  L-aspartate 4-semialdehyde + pyruvate = (2S,4S)-4-hydroxy-2,3,4,5-tetrahydrodipicolinate + H2O + H(+) [RHEA:34171]
Step 4 of 4: 4-hydroxy-tetrahydrodipicolinate reductase (EC 1.17.1.8). Genes: dapB (NCTC13354_00328, A0A448PCE1)
  (S)-2,3,4,5-tetrahydrodipicolinate + NADP(+) + H2O = (2S,4S)-4-hydroxy-2,3,4,5-tetrahydrodipicolinate + NADPH + H(+) [RHEA:35331]
  (S)-2,3,4,5-tetrahydrodipicolinate + NAD(+) + H2O = (2S,4S)-4-hydroxy-2,3,4,5-tetrahydrodipicolinate + NADH + H(+) [RHEA:35323]

Sub-pathway: DL-2,6-diaminopimelate from (S)-tetrahydrodipicolinate
Step 1 of 1: diaminopimelate dehydrogenase (EC 1.4.1.16). Genes: ddh (NCTC13354_00986, A0A3S4X5S6)
  meso-2,6-diaminopimelate + NADP(+) + H2O = (S)-2-amino-6-oxoheptanedioate + NH4(+) + NADPH + H(+) [RHEA:13561]

Sub-pathway: L-lysine from DL-2,6-diaminopimelate
Step 1 of 1: diaminopimelate decarboxylase (EC 4.1.1.20). Genes: lysA (NCTC13354_01472, A0A3S4X6K0)
  meso-2,6-diaminopimelate + H(+) = L-lysine + CO2 [RHEA:15101]
